Alanine, aspartate and glutamate metabolism in Trichoplax adhaerens
Subsystem of Path2Models BMID000000141392, a genome-scale metabolic model of Trichoplax adhaerens. It holds 27 reactions and 22 genes.
The model assigns no subsystems; reactions are grouped by the KEGG pathway of their KEGG reaction, so a group may be only a fragment of its pathway. Arrows are two-way because the pipeline did not curate directions.

reaction | equation | compartment | EC | gene rule | PMID
MNXR55597_i: 5-phosphoribosylamine:diphosphate phospho-alpha-D-ribosyltransferase (glutamate-amidating) | H2O + L-glutamine zwitterion + 5-phosphoribosyl diphosphate ⇌ diphosphate(3-) + 5-phosphonato-D-ribosylaminium(1-) + L-glutamate | intracellular | 2.4.2.14 | TRIADDRAFT_25641 | -
MNXR33037_i: hydrogen-carbonate:L-glutamine amido-ligase (ADP-forming, carbamate-phosphorylating) | H2O + 2 ATP + L-glutamine zwitterion + bicarbonate ⇌ 2 H(+) + carbamoyl phosphate(2-) + 2 ADP + L-glutamate + phosphate | intracellular | 6.3.5.5 | TRIADDRAFT_29177 | -
MNXR856_i: carbamoyl-phosphate:L-aspartate carbamoyltransferase | H(+) + N-carbamoyl-L-aspartate(2-) + phosphate ⇌ carbamoyl phosphate(2-) + L-aspartate(1-) | intracellular | 2.1.3.2 | TRIADDRAFT_29177 | -
MNXR54990_i: IMP:L-aspartate ligase (GDP-forming) | H(+) + IMP(2-) + L-aspartate(1-) + GTP ⇌ 2 H(+) + GDP(2-) + N(6)-(1,2-dicarboxylatoethyl)-AMP(4-) + phosphate | intracellular | 6.3.4.4 | TRIADDRAFT_26635 | -
MNXR514_i: N6-(1,2-dicarboxyethyl)AMP AMP-lyase (fumarate-forming) | AMP + fumarate(2-) ⇌ N(6)-(1,2-dicarboxylatoethyl)-AMP(4-) | intracellular | 4.3.2.2 | TRIADDRAFT_20946 | -
MNXR32641_i: L-Aspartate:2-oxoglutarate aminotransferase | oxaloacetate + L-glutamate ⇌ 2-oxoglutarate + L-aspartate(1-) | intracellular | 2.6.1.1 | TRIADDRAFT_51058 or TRIADDRAFT_63196 or TRIADDRAFT_50189 | -
MNXR32635_i: L-Alanine:2-oxoglutarate aminotransferase | pyruvate + L-glutamate ⇌ 2-oxoglutarate + L-alanine zwitterion | intracellular | 2.6.1.2 | TRIADDRAFT_50189 or TRIADDRAFT_26208 or TRIADDRAFT_63204 or TRIADDRAFT_51058 or TRIADDRAFT_63196 | -
MNXR32818_i: L-glutamate:NAD+ oxidoreductase (deaminating) | H2O + NAD(+) + L-glutamate ⇌ H(+) + NADH(2-) + NH4(+) + 2-oxoglutarate | intracellular | 1.4.1.2, 1.4.1.3, 1.4.1.4 | TRIADDRAFT_36699 | -
MNXR33333_i: L-Glutamate:NADP+ oxidoreductase (deaminating) | H2O + NADP(+) + L-glutamate ⇌ H(+) + NH4(+) + 2-oxoglutarate + NADPH | intracellular | 1.4.1.13, 1.4.1.2, 1.4.1.3, 1.4.1.4 | TRIADDRAFT_36699 | -
MNXR30569_i: 4-aminobutanoate:2-oxoglutarate aminotransferase | 4-oxobutanoate + L-glutamate ⇌ 4-aminobutanoate + 2-oxoglutarate | intracellular | 2.6.1.19 | TRIADDRAFT_60215 | -
MNXR31600_i: L-glutamate 1-carboxy-lyase (4-aminobutanoate-forming) | H(+) + L-glutamate ⇌ CO(2) + 4-aminobutanoate | intracellular | 4.1.1.15, 4.1.1.19 | TRIADDRAFT_35024 or TRIADDRAFT_50906 | -
MNXR22781_i: 4-aminobutyrate transaminase (pyruvate dependent) | 4-oxobutanoate + L-alanine zwitterion ⇌ 4-aminobutanoate + pyruvate | intracellular | 2.6.1.-, 2.6.1.96 | TRIADDRAFT_60215 | -
MNXR574_i: L-Alanine:glyoxylate aminotransferase | pyruvate + glycine ⇌ L-alanine zwitterion + glyoxylate | intracellular | 2.6.1.44 | TRIADDRAFT_26208 or TRIADDRAFT_63204 or TRIADDRAFT_50189 | -
MNXR621_i: L-Alanine:NAD+ oxidoreductase (deaminating) | H2O + L-alanine zwitterion + NAD(+) ⇌ H(+) + NADH(2-) + NH4(+) + pyruvate | intracellular | 1.4.1.1 | TRIADDRAFT_26208 or TRIADDRAFT_50189 or TRIADDRAFT_63204 | -
MNXR32068_i: (S)-1-pyrroline-5-carboxylate:NAD+ oxidoreductase | 2 H2O + (S)-1-pyrroline-5-carboxylate + NAD(+) ⇌ H(+) + NADH(2-) + L-glutamate | intracellular | 1.5.1.-, 1.5.1.12 | TRIADDRAFT_26837 | -
MNXR32767_i: L-Glutamate:ammonia ligase (ADP-forming) | H(+) + L-glutamine zwitterion + ADP + phosphate ⇌ NH4(+) + ATP + L-glutamate | intracellular | 6.3.1.2 | TRIADDRAFT_49883 or TRIADDRAFT_32107 | -
MNXR32746_i: L-Glutamine amidohydrolase | H2O + L-glutamine zwitterion ⇌ NH4(+) + L-glutamate | intracellular | 1.4.1.13, 1.4.7.1, 3.5.1.2, 3.5.1.38, 4.3.3.6, 6.3.5.4, 6.3.5.5 | TRIADDRAFT_32107 or TRIADDRAFT_49883 | -
MNXR32829_i: (S)-1-pyrroline-5-carboxylate:NADP+ oxidoreductase | 2 H2O + (S)-1-pyrroline-5-carboxylate + NADP(+) ⇌ H(+) + NADPH + L-glutamate | intracellular | 1.5.1.12 | TRIADDRAFT_26837 | -
MNXR37162_i: L-glutamine:D-fructose-6-phosphate isomerase (deaminating) | L-glutamine zwitterion + beta-D-fructofuranose 6-phosphate(2-) ⇌ 2-ammonio-2-deoxy-D-glucopyranose 6-phosphate(1-) + L-glutamate | intracellular | 2.6.1.16 | TRIADDRAFT_49689 or TRIADDRAFT_33724 | -
MNXR31608_i: L-glutamate:NAD+ oxidoreductase (transaminating) | H(+) + NADH(2-) + 2-oxoglutarate + L-glutamine zwitterion ⇌ NAD(+) + 2 L-glutamate | intracellular | 1.4.1.14 | TRIADDRAFT_36699 | -
MNXR31609_i: L-Glutamate:NADP+ oxidoreductase (transaminating) | H(+) + 2-oxoglutarate + L-glutamine zwitterion + NADPH ⇌ NADP(+) + 2 L-glutamate | intracellular | 1.4.1.13 | TRIADDRAFT_36699 | -
MNXR5695_i: 2-oxosuccinamate amidohydrolase | H2O + 2-oxosuccinamate ⇌ NH4(+) + oxaloacetate | intracellular | 3.5.1.-, 3.5.1.3 | TRIADDRAFT_56014 | -
MNXR1438_i: D-Aspartate:oxygen oxidoreductase (deaminating) | H2O + dioxygen + D-aspartate(1-) ⇌ NH4(+) + hydrogen peroxide + oxaloacetate | intracellular | 1.4.3.1, 1.4.3.15 | TRIADDRAFT_20172 | -
MNXR5476_i: 2-oxoglutaramate amidohydrolase | H2O + 2-oxoglutaramate ⇌ NH4(+) + 2-oxoglutarate | intracellular | 3.5.1.-, 3.5.1.111, 3.5.1.3, 3.5.1.36 | TRIADDRAFT_56014 | -
MNXR14595_i: L-alanine:oxaloacetate aminotransferase | pyruvate + L-aspartate(1-) ⇌ L-alanine zwitterion + oxaloacetate | intracellular | 2.6.1.12 | TRIADDRAFT_26208 or TRIADDRAFT_50189 or TRIADDRAFT_63204 | -
MNXR783_i: L-Citrulline:L-aspartate ligase (AMP-forming) | H(+) + diphosphate(3-) + AMP + (N(omega)-L-arginino)succinate(1-) ⇌ L-citrulline zwitterion + ATP + L-aspartate(1-) | intracellular | 6.3.4.5 | TRIADDRAFT_21771 | -
MNXR782_i: 2-(Nomega-L-arginino)succinate arginine-lyase (fumarate-forming) | L-argininium(1+) + fumarate(2-) ⇌ (N(omega)-L-arginino)succinate(1-) | intracellular | 4.3.2.1 | TRIADDRAFT_30108 | -

Genes: TRIADDRAFT_25641, TRIADDRAFT_20946, TRIADDRAFT_26635, TRIADDRAFT_29177, TRIADDRAFT_56014, TRIADDRAFT_51058, TRIADDRAFT_63196, TRIADDRAFT_50189, TRIADDRAFT_20172, TRIADDRAFT_21771, TRIADDRAFT_30108, TRIADDRAFT_26208, TRIADDRAFT_63204, TRIADDRAFT_36699, TRIADDRAFT_60215, TRIADDRAFT_35024, TRIADDRAFT_50906, TRIADDRAFT_49883, TRIADDRAFT_32107, TRIADDRAFT_26837, TRIADDRAFT_49689, TRIADDRAFT_33724